Histidine metabolism in Citrobacter freundii FDAARGOS 73
Subsystem of AGORA2 Citrobacter freundii FDAARGOS 73, a genome-scale metabolic model of Citrobacter freundii FDAARGOS 73, version 2.01. It holds 15 reactions and 14 genes.

1. ATP phosphoribosyltransferase (ATPPRT), EC 2.4.2.17
   ATP + 5-Phospho-alpha-D-ribose 1-diphosphate => Diphosphate + 1-(5-Phosphoribosyl)-ATP  (cytosol)
   Genes: Citrobacter_freundii_FDAARGOS_73__.RAST.CDS.2310
   MetaNetX MNXR68424

2. phosphoribosyl-ATP pyrophosphatase (PRATPP), EC 3.6.1.31
   Water + 1-(5-Phosphoribosyl)-ATP => proton + Diphosphate + 1-(5-Phosphoribosyl)-AMP  (cytosol)
   Genes: Citrobacter_freundii_FDAARGOS_73__.RAST.CDS.2317 and Citrobacter_freundii_FDAARGOS_73__.RAST.CDS.2317
   MetaNetX MNXR4426

3. phosphoribosyl-AMP cyclohydrolase (PRAMPC), EC 3.5.4.19
   Water + 1-(5-Phosphoribosyl)-AMP => 1-(5-Phosphoribosyl)-5-[(5-phosphoribosylamino)methylideneamino]imidazole-4-carboxamide  (cytosol)
   Genes: Citrobacter_freundii_FDAARGOS_73__.RAST.CDS.2317 and Citrobacter_freundii_FDAARGOS_73__.RAST.CDS.2317
   MetaNetX MNXR4424

4. 1-(5-phosphoribosyl)-5-[(5-phosphoribosylamino)methylideneamino)imidazole-4-carboxamide isomerase (PRMICI), EC 5.3.1.16
   1-(5-Phosphoribosyl)-5-[(5-phosphoribosylamino)methylideneamino]imidazole-4-carboxamide <=> 5-[(5-phospho-1-deoxyribulos-1-ylamino)methylideneamino]-1-(5-phosphoribosyl)imidazole-4-carboxamide  (cytosol)
   Genes: Citrobacter_freundii_FDAARGOS_73__.RAST.CDS.2315
   MetaNetX MNXR4439

5. Imidazole-glycerol-3-phosphate synthase (IG3PS), EC 2.4.2.-
   L-glutamine + 5-[(5-phospho-1-deoxyribulos-1-ylamino)methylideneamino]-1-(5-phosphoribosyl)imidazole-4-carboxamide => 5-Amino-1-(5-Phospho-D-ribosyl)imidazole-4-carboxamide + D-erythro-1-(Imidazol-4-yl)glycerol 3-phosphate + L-glutamate + proton  (cytosol)
   Genes: Citrobacter_freundii_FDAARGOS_73__.RAST.CDS.2316 and Citrobacter_freundii_FDAARGOS_73__.RAST.CDS.2314
   MetaNetX MNXR31741

6. imidazoleglycerol-phosphate dehydratase (IGPDH), EC 4.2.1.19
   D-erythro-1-(Imidazol-4-yl)glycerol 3-phosphate => Water + 3-(Imidazol-4-yl)-2-oxopropyl phosphate  (cytosol)
   Genes: Citrobacter_freundii_FDAARGOS_73__.RAST.CDS.2313
   MetaNetX MNXR3090

7. Histidinol-phosphate aminotransferase (EC 2.6.1.9) (HSTPTr)
   2-Oxoglutarate + L-Histidinol phosphate <=> L-glutamate + 3-(Imidazol-4-yl)-2-oxopropyl phosphate  (cytosol)
   Genes: Citrobacter_freundii_FDAARGOS_73__.RAST.CDS.2312 and unknown gene
   MetaNetX MNXR31722

8. histidinol-phosphatase (HISTP), EC 3.1.3.15
   Water + L-Histidinol phosphate => L-Histidinol + hydrogenphosphate  (cytosol)
   Genes: Citrobacter_freundii_FDAARGOS_73__.RAST.CDS.2313
   MetaNetX MNXR2969

9. L-histidinol:NAD+ oxidoreductase (HISTDOX)
   L-Histidinol + Nicotinamide adenine dinucleotide <=> proton + L-Histidinal + Nicotinamide adenine dinucleotide - reduced  (cytosol)
   Genes: Citrobacter_freundii_FDAARGOS_73__.RAST.CDS.2311
   MetaNetX MNXR58251

10. L-histidinal:NAD+ oxidoreductase (HISTLOX)
   Water + L-Histidinal + Nicotinamide adenine dinucleotide => 2 proton + L-histidine + Nicotinamide adenine dinucleotide - reduced  (cytosol)
   Genes: Citrobacter_freundii_FDAARGOS_73__.RAST.CDS.2311
   MetaNetX MNXR59227

11. Histidase (HISD), EC 4.3.1.3
   L-histidine => Ammonium + Urocanate  (cytosol)
   Genes: Citrobacter_freundii_FDAARGOS_73__.RAST.CDS.885
   MetaNetX MNXR83116

12. Urocanase (URCN), EC 4.2.1.49
   Water + Urocanate => 4-Imidazolone-5-propanoate  (cytosol)
   Genes: Citrobacter_freundii_FDAARGOS_73__.RAST.CDS.884
   KEGG R02914; MetaNetX MNXR105150

13. Imidazolonepropionase (IZPN), EC 3.5.2.7
   4-Imidazolone-5-propanoate + Water => N-Formimidoyl-L-glutamate + proton  (cytosol)
   Genes: Citrobacter_freundii_FDAARGOS_73__.RAST.CDS.881
   Rhea 23663; KEGG R02288; MetaNetX MNXR100896

14. formimidoylglutamase (FGLU), EC 3.5.3.8
   N-Formimidoyl-L-glutamate + Water + proton => Formamide + L-glutamate  (cytosol)
   Genes: Citrobacter_freundii_FDAARGOS_73__.RAST.CDS.882
   MetaNetX MNXR33152

15. iad[c] amidohydrolase (INHINDH), EC 3.5.1.4
   Water + Indole-3-acetamide => indole-3-acetate + Ammonium  (cytosol)
   Genes: Citrobacter_freundii_FDAARGOS_73__.RAST.CDS.318 or Citrobacter_freundii_FDAARGOS_73__.RAST.CDS.752
   MetaNetX MNXR81679

Genes: Citrobacter_freundii_FDAARGOS_73__.RAST.CDS.2310, Citrobacter_freundii_FDAARGOS_73__.RAST.CDS.882, Citrobacter_freundii_FDAARGOS_73__.RAST.CDS.885, Citrobacter_freundii_FDAARGOS_73__.RAST.CDS.2311, Citrobacter_freundii_FDAARGOS_73__.RAST.CDS.2313, Citrobacter_freundii_FDAARGOS_73__.RAST.CDS.2312, Citrobacter_freundii_FDAARGOS_73__.RAST.CDS.2316, Citrobacter_freundii_FDAARGOS_73__.RAST.CDS.2314, Citrobacter_freundii_FDAARGOS_73__.RAST.CDS.318, Citrobacter_freundii_FDAARGOS_73__.RAST.CDS.752, Citrobacter_freundii_FDAARGOS_73__.RAST.CDS.881, Citrobacter_freundii_FDAARGOS_73__.RAST.CDS.2317, Citrobacter_freundii_FDAARGOS_73__.RAST.CDS.2315, Citrobacter_freundii_FDAARGOS_73__.RAST.CDS.884